External stimuli response > pathogen > pattern-triggered immunity (PTI) network > nematode elicitor response
Miscanthus sinensis, MapMan bin assignment (PLAZA 5.0)

Identifier: 26.9.1.3
Parent bin: External stimuli response > pathogen > pattern-triggered immunity (PTI) network
Child terms with annotated genes: External stimuli response > pathogen > pattern-triggered immunity (PTI) network > nematode elicitor response > receptor protein kinase (NILR) (4)

External stimuli response > pathogen > pattern-triggered immunity (PTI) network > nematode elicitor response > receptor protein kinase (NILR) (4):
Misin14G133100, Misin03G302100, Misin15G153100, MisinT351200
